Cellular responses to stress

Organism: Mus musculus
Source: Reactome R-MMU-2262752; GO: cellular response to stress (GO:0033554)

Inferred computationally, by protein orthology, from the curated human pathway; names of forms and residue numbers follow that pathway's proteins.

Parent pathway: Cellular responses to stimuli
Child pathways:
- Cellular response to hypoxia
- Cellular response to starvation
- Heme signaling
- Unfolded Protein Response (UPR)
- Cellular response to chemical stress
- Mitochondrial unfolded protein response (UPRmt)
- Cellular response to heat stress
- HSP90 chaperone cycle for SHRs
- Cellular Senescence
- Cellular response to mitochondrial stress

PMID: 15709958

Participating genes (sub-pathways included) (469): Aaas, Abcc1, Acd, Actr10, Actr1a, Adrm1, Ajuba, Akt1, Akt1s1, Akt2, Akt3, Alb, Anapc1, Anapc10, Anapc11, Anapc15, Anapc16, Anapc2, Anapc4, Anapc5, Anapc7, Apoa1, Apob, Ar, Arnt, Asf1a, Atf6, Atf6b, Atm, Atp6v0b, Atp6v0c, Atp6v0d1, Atp6v0d2, Atp6v0e, Atp6v0e2, Atp6v1a, Atp6v1b1, Atp6v1b2, Atp6v1c1, Atp6v1c2, Atp6v1d, Atp6v1e1, Atp6v1e2, Atp6v1f, Atp6v1g1, Atp6v1g2, Atp6v1g3, Atp6v1h, Bach1, Bag1, Bag2, Bag3, Bag4, Bag5, Blvra, Blvrb, COX1, COX2, COX3, Cabin1, Camk2a, Camk2b, Camk2d, Camk2g, Carm1, Castor1, Castor2, Cat, Ccna1, Ccna2, Ccne1, Ccne2, Ccs, Cdc16, Cdc23, Cdc26, Cdc27, Cdk2, Cdk4, Cdk6, Cdkn1a, Cdkn1b, Cdkn2b, Cebpb, Chd9, Cited2, Clec1b, Cox4i1, Cox4i2, Cox5a, Cox5b, Cox6a1, Cox6a2, Cox6b1, Cox6b2, Cox6c, Cox7a1, Cox7a2, Cox7a2l, Cox7b, Cox7c, Cox8a, Cox8c, Coxfa4, Creb3, Creb3l3, Crebbp, Crebrf, Cryab, Cul1, Cul2, Cul3, Cyba, Cybb, Cycs, Dctn1, Dctn2, Dctn3, Dctn4, Dctn5, Dctn6, Dele1, Depdc5, Dnaja1, Dnaja2, Dnaja4, Dnajb1, Dnajb6, Dnajc2, Dync1h1, Dync1i1, Dync1i2, Dync1li1, Dync1li2, Dynll1, Dynll2, Eed, Eef1a1, Egln1, Egln2, Egln3, Ehmt1, Ehmt2, Eif2ak1, Eif2ak3, Eif2s1, Eif2s2, Eif2s3x, Elob, Eloc, Ep300, Ep400, Epas1, Erf, Ern1, Ero1a, Esr1, Ets1, Ets2, Ezh2, Fabp1, Fbxl17, Fkbp4, Fkbp5, Flcn, Fnip1, Fnip2, Fos, Foxo3, Fzr1, Gpx1, Gpx2, Gpx3, Gpx5, Gpx6, Gpx7, Gpx8, Gsk3b, Gsr, Gstp1, H13, H1f0, H1f1, H1f3, H1f4, H1f5, H2ab1, H2ab2, H2ab3, H2ac1, H2ac10, H2ac11, H2ac12, H2ac13, H2ac15, H2ac20, H2ac22, H2ac23, H2ac4, H2ac6, H2ac7, H2ac8, H2aj, H2ax, H2az2, H2bc1, H2bc12, H2bc18, H2bc21, H2bc22, H2bc26, H2bc27, H2bc3, H2bc4, H2bc7, H2bc9, H3f4, H4c1, Hba, Hbb-bs, Hdac3, Hdac6, Helz2, Hif1a, Hif1an, Hif3a, Higd1c, Hikeshi, Hira, Hist1h2ap, Hist2h2aa1, Hmga1, Hmga2, Hmox1, Hmox2, Hsbp1, Hsf1, Hsp90aa1, Hsp90ab1, Hspa12a, Hspa12b, Hspa13, Hspa14, Hspa1a, Hspa1b, Hspa1l, Hspa2, Hspa4, Hspa4l, Hspa5, Hspa8, Hspa9, Hspb8, Hsph1, Id1, Itfg2, Jun, Kat5, Kdm6b, Keap1, Kics2, Kptn, Lamtor1, Lamtor2, Lamtor3, Lamtor4, Lamtor5, Limd1, Lmnb1, Ly96, Mafk, Map1lc3b, Map2k3, Map2k4, Map2k6, Map2k7, Map3k5, Map4k4, Mapk1, Mapk10, Mapk11, Mapk14, Mapk3, Mapk7, Mapk8, Mapk9, Mapkapk2, Mapkapk3, Mapkapk5, Mbtps1, Mbtps2, Mdm2, Mdm4, Med1, Mink1, Mios, Mlst8, Mre11a, Mtor, Mul1, Nbn, Ncf1, Ncf2, Ncf4, Ncoa1, Ncoa2, Ncoa6, Ncor1, Ncor2, Ndc1, Nfe2l2, Nox4, Nploc4, Nprl2, Nprl3, Nr3c1, Nr3c2, Nudt2, Nup107, Nup133, Nup153, Nup155, Nup160, Nup188, Nup205, Nup210, Nup214, Nup35, Nup37, Nup42, Nup43, Nup50, Nup54, Nup58, Nup62, Nup85, Nup88, Nup93, Nup98, Oma1, P4hb, Pgr, Pgrmc2, Phb2, Pom121, Pot1a, Ppara, Prdx1, Prdx2, Prdx3, Prdx5, Prdx6, Prkaa2, Prkci, Psma1, Psma2, Psma3, Psma4, Psma5, Psma6, Psma7, Psmb1, Psmb2, Psmb3, Psmb4, Psmb5, Psmb6, Psmb7, Psmc1, Psmc2, Psmc3, Psmc4, Psmc5, Psmc6, Psmd1, Psmd11, Psmd12, Psmd13, Psmd14, Psmd2, Psmd3, Psmd6, Psmd7, Psmd8, Ptges3, Rad50, Rae1, Ranbp2, Rb1, Rbbp4, Rbbp7, Rbx1, Rheb, Rpa1, Rpa2, Rpa3, Rps19bp1, Rps27a, Rps6ka1, Rps6ka2, Rps6ka3, Rptor, Rraga, Rragb, Rragc, Rragd, Rxra, Samtor, Sec13, Seh1l, Sesn1, Sesn2, Sh3bp4, Sin3a, Sin3b, Sirt1, Sirt3, Skp1, Skp2, Slc38a9, Slc46a1, Smarcd3, Sod1, Sod2, Sod3, Sqstm1, Srxn1, St13, Stip1, Stoml2, Suz12, Szt2, Tbl1x, Tbl1xr1, Tcirg1, Terf1, Terf2, Terf2ip, Tgs1, Tinf2, Tlr4, Tnik, Tpr, Trim21, Trp53, Txn1, Txn2, Txnrd1, Txnrd2, Uba52, Ubb, Ubc, Ube2c, Ube2d1, Ube2d2a, Ube2d3, Ube2e1, Ube2s, Ubn1, Ubxn7, Ufd1, Vcp, Vhl, Wdr24, Wdr59, Wtip, Xpo1, Yme1l1, Ywhae